RNA biosynthesis > transcriptional regulation > Homeobox  transcription factor superfamily > transcription factor (zf-HD)
Zea mays, MapMan bin assignment (PLAZA 5.0)

Identifier: 15.5.3.12
Parent bin: RNA biosynthesis > transcriptional regulation > Homeobox  transcription factor superfamily

Genes assigned to this bin (27):
LOC100277167 LOC100279191 LOC100279452 LOC100279540 LOC100281453 LOC100283050 LOC100284323 LOC100285332 LOC100285348 LOC100285525 LOC100285642 LOC100285819 LOC100285902 LOC100286181 LOC103635380 LOC103643913 LOC103645267 LOC103652837 LOC103653493 LOC103653502 LOC109944588 LOC118473534 LOC118473535 LOC118476993 ZHD10
Zm00001eb135560 Zm00001eb438880
